XMP biosynthesis via de novo pathway in Nitrosopumilus piranensis

Class: Purine metabolism. Proteins placed by automatic annotation (unreviewed entries).

Sub-pathway: XMP from IMP
Step 1 of 1: IMP dehydrogenase (EC 1.1.1.205). Genes: guaB (NPIRD3C_0486, A0A0C5BXL3)
  IMP + NAD(+) + H2O = XMP + NADH + H(+) [RHEA:11708]
